A KEGG organism pathway
Organism: Aeromonas caviae (Prokaryotes > Bacteria > other Gammaproteobacteria > Aeromonas)
Projected from a reference pathway through KEGG orthologs, so not all of it need apply to this organism.
Only part of this genome's gene assignments is listed here.

## Reaction sequence 1
1) Phosphoenolpyruvate + D-Erythrose 4-phosphate => 2-Dehydro-3-deoxy-D-arabino-heptonate 7-phosphate. Phosphoenolpyruvate + D-Erythrose 4-phosphate + H2O <=> 2-Dehydro-3-deoxy-D-arabino-heptonate 7-phosphate + Orthophosphate (R01826, EC 2.5.1.54). Catalysed by 3-deoxy-7-phosphoheptulonate synthase: VI35_07150, VI35_13150.
2) 2-Dehydro-3-deoxy-D-arabino-heptonate 7-phosphate => 3-Dehydroquinate. 2-Dehydro-3-deoxy-D-arabino-heptonate 7-phosphate <=> 3-Dehydroquinate + Orthophosphate (R03083, EC 4.2.3.4). Catalysed by 3-dehydroquinate synthase: VI35_05390.
3) 3-Dehydroquinate <=> 3-Dehydroshikimate. 3-Dehydroquinate <=> 3-Dehydroshikimate + H2O (R03084, EC 4.2.1.10). Catalysed by 3-dehydroquinate dehydratase II: aroQ (VI35_04700).
4) 3-Dehydroshikimate <=> Shikimate. Shikimate + NADP+ <=> 3-Dehydroshikimate + NADPH + H+ (R02413, EC 1.1.1.25). Catalysed by shikimate dehydrogenase: VI35_20105.
5) Shikimate => Shikimate 3-phosphate. ATP + Shikimate <=> ADP + Shikimate 3-phosphate (R02412, EC 2.7.1.71). Catalysed by shikimate kinase: VI35_05385.
6) Shikimate 3-phosphate <=> 5-O-(1-Carboxyvinyl)-3-phosphoshikimate. Phosphoenolpyruvate + Shikimate 3-phosphate <=> Orthophosphate + 5-O-(1-Carboxyvinyl)-3-phosphoshikimate (R03460, EC 2.5.1.19). Catalysed by 3-phosphoshikimate 1-carboxyvinyltransferase: aroA (VI35_08780).
7) 5-O-(1-Carboxyvinyl)-3-phosphoshikimate => Chorismate. 5-O-(1-Carboxyvinyl)-3-phosphoshikimate <=> Chorismate + Orthophosphate (R01714, EC 4.2.3.5). Catalysed by chorismate synthase: VI35_11230.

## Reaction sequence 2
1) Chorismate => Anthranilate. Chorismate + Ammonia <=> Anthranilate + Pyruvate + H2O (R00985, EC 4.1.3.27). Catalysed by anthranilate synthase component I: VI35_14025; anthranilate synthase component II: VI35_14030. Alternatively: Chorismate + L-Glutamine <=> Anthranilate + Pyruvate + L-Glutamate (R00986, EC 4.1.3.27). Catalysed by anthranilate synthase component I: VI35_14025; anthranilate synthase component II: VI35_14030.
2) Anthranilate <=> N-(5-Phospho-D-ribosyl)anthranilate. N-(5-Phospho-D-ribosyl)anthranilate + Diphosphate <=> Anthranilate + 5-Phospho-alpha-D-ribose 1-diphosphate (R01073, EC 2.4.2.18). Catalysed by anthranilate phosphoribosyltransferase: trpD (VI35_14035).
3) N-(5-Phospho-D-ribosyl)anthranilate <=> 1-(2-Carboxyphenylamino)-1-deoxy-D-ribulose 5-phosphate (R03509, EC 5.3.1.24). Catalysed by indole-3-glycerol phosphate synthase / phosphoribosylanthranilate isomerase: VI35_14040.
4) 1-(2-Carboxyphenylamino)-1-deoxy-D-ribulose 5-phosphate <=> Indoleglycerol phosphate. 1-(2-Carboxyphenylamino)-1-deoxy-D-ribulose 5-phosphate <=> Indoleglycerol phosphate + CO2 + H2O (R03508, EC 4.1.1.48). Catalysed by indole-3-glycerol phosphate synthase / phosphoribosylanthranilate isomerase: VI35_14040.
5) Indoleglycerol phosphate <=> L-Tryptophan. L-Serine + Indoleglycerol phosphate <=> L-Tryptophan + D-Glyceraldehyde 3-phosphate + H2O (R02722, EC 4.2.1.20). Catalysed by tryptophan synthase alpha chain: VI35_14050; tryptophan synthase beta chain: trpB (VI35_14045).

## Reaction sequence 3
1) Chorismate <=> Prephenate (R01715, EC 5.4.99.5). Catalysed by chorismate mutase / prephenate dehydratase: pheA (VI35_15960); chorismate mutase / prephenate dehydrogenase: tyrA (VI35_07155).
2) Prephenate => Phenylpyruvate. Prephenate <=> Phenylpyruvate + H2O + CO2 (R01373, EC 4.2.1.51). Catalysed by chorismate mutase / prephenate dehydratase: pheA.
3) Phenylpyruvate <=> L-Phenylalanine. L-Phenylalanine + 2-Oxoglutarate <=> Phenylpyruvate + L-Glutamate (R00694, EC 2.6.1.1, 2.6.1.9). Catalysed by aspartate aminotransferase: VI35_13375; histidinol-phosphate aminotransferase: VI35_10550.

## Reaction sequence 4
1) Chorismate <=> Prephenate. Reaction R01715 (pheA, tyrA), as in step 1 of reaction sequence 3.
2) Prephenate <=> 3-(4-Hydroxyphenyl)pyruvate. Prephenate + NAD+ <=> 3-(4-Hydroxyphenyl)pyruvate + CO2 + NADH + H+ (R01728, EC 1.3.1.12). Catalysed by chorismate mutase / prephenate dehydrogenase: tyrA.
3) 3-(4-Hydroxyphenyl)pyruvate <=> L-Tyrosine. L-Tyrosine + 2-Oxoglutarate <=> 3-(4-Hydroxyphenyl)pyruvate + L-Glutamate (R00734, EC 2.6.1.1, 2.6.1.9). Catalysed by aspartate aminotransferase: VI35_13375; histidinol-phosphate aminotransferase: VI35_10550.

## Further reactions
L-Arogenate => L-Phenylalanine. L-Arogenate <=> L-Phenylalanine + H2O + CO2 (R00691, EC 4.2.1.51). Catalysed by chorismate mutase / prephenate dehydratase: pheA.
Indoleglycerol phosphate <=> Indole. Indoleglycerol phosphate <=> Indole + D-Glyceraldehyde 3-phosphate (R02340, EC 4.2.1.20). Catalysed by tryptophan synthase alpha chain: VI35_14050; tryptophan synthase beta chain: trpB.
Indole => L-Tryptophan. L-Serine + Indole <=> L-Tryptophan + H2O (R00674, EC 4.2.1.20). Catalysed by tryptophan synthase alpha chain: VI35_14050; tryptophan synthase beta chain: trpB.
L-Phenylalanine => L-Tyrosine. Tetrahydrobiopterin + L-Phenylalanine + Oxygen <=> Dihydrobiopterin + L-Tyrosine + H2O (R01795, EC 1.14.16.1). Catalysed by phenylalanine-4-hydroxylase: VI35_09730.

This pathway is Phenylalanine, tyrosine and tryptophan biosynthesis - Aeromonas caviae.
KEGG pathway acav00400
Class: Metabolism > Amino acid metabolism

## Modules complete in this genome
Shikimate pathway, phosphoenolpyruvate + erythrose-4P => chorismate (M00022)
Tryptophan biosynthesis, chorismate => tryptophan (M00023)
